# Folate transport and metabolism - Syntrophus aciditrophicus
KEGG pathway sat04981
Organism: Syntrophus aciditrophicus (Prokaryotes > Bacteria > Thermodesulfobacteriota > Syntrophus)
Genes are placed on KEGG's reference pathway by orthology. The organism may not use every step.
Class: Organismal Systems > Digestive system

## Genes
  SYN_02367: serine hydroxymethyltransferase [K00600; EC 2.1.2.1]
  SYN_02703: 5-methyltetrahydrofolate--homocysteine methyltransferase [K00548; EC 2.1.1.13]
